Organism: Cladophialophora bantiana CBS 173.52. Proteins placed by automatic annotation (unreviewed entries).

Sub-pathway: L-homocysteine from S-adenosyl-L-homocysteine
Step 1 of 1: adenosylhomocysteinase (EC 3.13.2.1). Genes: Z519_07367 (A0A0D2HGH6)
  S-adenosyl-L-homocysteine + H2O = L-homocysteine + adenosine [RHEA:21708]

Pathway: L-homocysteine biosynthesis (amino-acid biosynthesis) in Cladophialophora bantiana CBS 173.52.
